Organism: Cucumis melo
Source: MuskmelonCyc enzyme list, placed on PMN pathways by enzyme name (computationally predicted pathway/genome database)

Reactions in order:
1. UDP-α-D-glucose => H2O + UDP-4-dehydro-6-deoxy-α-D-glucose (EC 4.2.1.76)
   enzyme: UDP-glucose 4,6-dehydratase, encoded by MELO3C016119.2, MELO3C011180.2, MELO3C014337.2
2. UDP-4-dehydro-6-deoxy-α-D-glucose <=> UDP-4-dehydro-β-L-rhamnose (EC 5.1.3)
   enzyme: UDP-4-dehydro-6-deoxy-alpha-D-glucose 3,5-epimerase, encoded by MELO3C016119.2, MELO3C005621.2, MELO3C011180.2, MELO3C014337.2
3. UDP-4-dehydro-β-L-rhamnose + NADPH + H+ => UDP-β-L-rhamnose + NADP+ (EC 1.1.1)
   enzyme: UDP-4-keto-rhamnose-4-keto-reductase, encoded by MELO3C016119.2, MELO3C005621.2, MELO3C011180.2, MELO3C014337.2

Genes (4): MELO3C016119.2, MELO3C011180.2, MELO3C014337.2, MELO3C005621.2

Pathway name: UDP-β-L-rhamnose biosynthesis

Identifier: PWY-3261
Synonyms: UDP-L-rhamnose biosynthesis
Pathway class: UDP-sugar Biosynthesis
Part of: UDP-sugars interconversion
Evidence in the reference record: computational

Summary (from the reference record of this pathway):
General Information: L-Rhamnose is a component of the plant cell wall pectic polysaccharides rhamnogalacturonan I and rhamnogalacturonan II and is also present in diverse secondary metabolites incliding anthocyanins, flavonoids and triterpenoids. Rhamnosyl transferases have been shown to utilize UDP-β-L-rhamnose as the donor substrate [PMID 1939145, 15020741], although in mung bean (Vigna radiata), both dTDP-β-L-Rhamnose and UDP-β-L-rhamnose were reported to act as sugar donors for the rhamnosylation of flavonoids [PMID 13864832]. In general UDP-D-glucose is used in plants rather than dTDP-D-glucose as a precursor in the de novo synthesis of L-rhamnose. Pathway Characteristics: Although the biosynthesis of UDP-L-rhamnose from UDP-D-glucose in Arabidopsis is thought to occur in one step through trifunctional enzymes (see reaction UDP-α-D-glucose + NADPH + H+ = UDP-L-rhamnose + NADP+ + H2O) [PMID 11554483], a second route has been postulated which presumes two enzymatic steps: first the conversion of UDP-D-glucose into UDP-4-keto-6-deoxy-L-mannose via an unidentified UDP-D-glucose-4,6-dehydratase followed by a final conversion to UDP-L-rhamnose via NRS/ER, an enzyme which has been shown to be able to catalyse in vitro the conversion of UDP-4-keto-6-deoxy-L-mannose into UDP-L-rhamnose [PMID 15020741]. To date RHM1 (a paralog of MUM4 which has been postulated to have the trifunctional activity mention hereabove) has been shown to possess a dehydratase domain that can catalyze the conversion of UDP-D-glucose into the reaction intermediate UDP-4-dehydro-6-deoxy-D-glucose; the enzyme could not however be fully expressed in E. coli [PMID 16766693].
